Urate degradation in Allostreptomyces psammosilenae

Class: Purine metabolism. Proteins placed by automatic annotation (unreviewed entries).

Sub-pathway: (S)-allantoin from urate
Step 1 of 3: factor independent urate hydroxylase (EC 1.7.3.3). Genes: FHU37_005383 (A0A853A677)
  urate + O2 + H2O = 5-hydroxyisourate + H2O2 [RHEA:21368]
